UMP biosynthesis via de novo pathway in Fodinibius sediminis

Class: Pyrimidine metabolism. Proteins placed by automatic annotation (unreviewed entries).

Sub-pathway: (S)-dihydroorotate from bicarbonate
Step 1 of 3: carbamoyl-phosphate synthase (glutamine-hydrolyzing) (EC 6.3.5.5); glutaminase (EC 3.5.1.2). Genes: carA (SAMN06265218_11038, A0A521DFU2)
  hydrogencarbonate + L-glutamine + 2 ATP + H2O = carbamoyl phosphate + L-glutamate + 2 ADP + phosphate + 2 H(+) [RHEA:18633]
  L-glutamine + H2O = L-glutamate + NH4(+) [RHEA:15889]
Step 2 of 3: aspartate carbamoyltransferase (EC 2.1.3.2). Genes: pyrB (SAMN06265218_106132, A0A521CJK6)
  carbamoyl phosphate + L-aspartate = N-carbamoyl-L-aspartate + phosphate + H(+) [RHEA:20013]
Step 3 of 3: dihydroorotase (EC 3.5.2.3). Genes: pyrC (SAMN06265218_11281, A0A521DYZ4)
  (S)-dihydroorotate + H2O = N-carbamoyl-L-aspartate + H(+) [RHEA:24296]

Sub-pathway: orotate from (S)-dihydroorotate (quinone route)
Step 1 of 1: dihydroorotate dehydrogenase (quinone) (EC 1.3.5.2). Genes: SAMN06265218_11440 (A0A521EA52)
  (S)-dihydroorotate + a quinone = orotate + a quinol [RHEA:30187]

Sub-pathway: UMP from orotate
Step 1 of 2: orotate phosphoribosyltransferase (EC 2.4.2.10). Genes: pyrE (SAMN06265218_109116, A0A521DD85)
  orotidine 5'-phosphate + diphosphate = orotate + 5-phospho-alpha-D-ribose 1-diphosphate [RHEA:10380]
Step 2 of 2: orotidine-5'-phosphate decarboxylase (EC 4.1.1.23). Genes: SAMN06265218_108104 (A0A521D4Q6)
  orotidine 5'-phosphate + H(+) = UMP + CO2 [RHEA:11596]

Not placed at a step:
Other members. Genes: SAMN06265218_10830 (A0A521CYW0)
